Secondary metabolism

Organism: Eragrostis curvula
Source: Plant Reactome R-ECU-2744344; GO: secondary metabolite biosynthetic process (GO:0044550)

Inferred computationally, by protein orthology, from the curated rice pathway; names of forms and residue numbers follow that pathway's proteins.

Part of: Metabolism and regulation
Sub-pathways:
- 13-LOX and 13-HPL pathway
- Anthocyanin biosynthesis (delphinidin 3-O-glucoside)
- Anthocyanin biosynthesis (pelargonidin 3-O-glucoside, cyanidin 3-O-glucoside)
- Carotenoid biosynthesis
- Coumarin biosynthesis (via 2-coumarate)
- Divinyl ether biosynthesis II (13-LOX)
- Ent-kaurene biosynthesis
- Flavonoid biosynthesis
- Galactosylcyclitol biosynthesis
- Geranylgeranyldiphosphate biosynthesis II (plastidic)
- Hydroxycinnamic acid serotonin amides biosynthesis
- Kievitone biosynthesis
- Lactucaxanthin biosynthesis
- Leucodelphinidin biosynthesis
- Leucopelargonidin and leucocyanidin biosynthesis
- Linear furanocoumarin biosynthesis
- Lycopene catabolism
- Maackiain biosynthesis
- Medicarpin biosynthesis
- Mevalonate pathway
- Momilactone biosynthesis
- Monoterpene biosynthesis
- Myo-inositol biosynthesis
- Oleoresin monoterpene volatiles biosynthesis
- Oryzalide A biosynthesis
- Phaseic acid biosynthesis
- Phenylpropanoid biosynthesis, initial reactions
- Phenylpropanoid biosynthesis
- Phytic acid biosynthesis
- Phytocassane biosynthesis
- Phytyl-PP biosynthesis
- Pinobanksin biosynthesis
- Polyisoprenoid biosynthesis
- Resveratrol biosynthesis
- Salicylate biosynthesis
- Secologanin and strictosidine biosynthesis
- Sterol biosynthesis
- Suberin biosynthesis
- Tricin biosynthesis
- UDP-N-acetylgalactosamine biosynthesis
- Wighteone and luteone biosynthesis

Participating genes (sub-pathways included) (184): EJB05_00036, EJB05_00061, EJB05_00346, EJB05_02196, EJB05_02813, EJB05_03177, EJB05_03819, EJB05_03954, EJB05_03974, EJB05_04454, EJB05_04773, EJB05_04974, EJB05_04977, EJB05_05827, EJB05_05836, EJB05_06121, EJB05_06122, EJB05_06550, EJB05_07243, EJB05_07451, EJB05_07726, EJB05_07741, EJB05_07828, EJB05_08244, EJB05_08531, EJB05_08778, EJB05_08815, EJB05_08818, EJB05_08825, EJB05_08826, EJB05_08828, EJB05_08829, EJB05_08830, EJB05_09290, EJB05_09321, EJB05_09866, EJB05_09867, EJB05_09887, EJB05_09889, EJB05_09971, EJB05_11286, EJB05_11287, EJB05_11310, EJB05_11312, EJB05_12111, EJB05_12915, EJB05_12932, EJB05_13529, EJB05_13592, EJB05_13963, EJB05_14872, EJB05_15127, EJB05_15184, EJB05_15185, EJB05_15204, EJB05_15614, EJB05_17052, EJB05_17208, EJB05_17296, EJB05_18565, EJB05_18951, EJB05_19104, EJB05_19180, EJB05_19181, EJB05_19419, EJB05_19609, EJB05_19649, EJB05_19781, EJB05_20011, EJB05_20710, EJB05_20712, EJB05_20713, EJB05_20714, EJB05_20844, EJB05_20860, EJB05_20912, EJB05_21179, EJB05_21502, EJB05_21732, EJB05_21733, EJB05_21734, EJB05_22206, EJB05_22207, EJB05_22209, EJB05_22359, EJB05_22368, EJB05_22720, EJB05_23146, EJB05_23504, EJB05_23546, EJB05_24013, EJB05_24277, EJB05_24687, EJB05_25573, EJB05_27184, EJB05_27202, EJB05_27203, EJB05_27389, EJB05_27390, EJB05_27599, EJB05_29629, EJB05_30359, EJB05_31935, EJB05_31955, EJB05_31989, EJB05_31992, EJB05_32030, EJB05_33215, EJB05_33217, EJB05_33229, EJB05_33236, EJB05_33238, EJB05_33251, EJB05_33507, EJB05_34779, EJB05_34912, EJB05_34922, EJB05_35516, EJB05_36181, EJB05_36324, EJB05_36863, EJB05_37339, EJB05_37366, EJB05_37760, EJB05_37777, EJB05_37853, EJB05_38696, EJB05_38697, EJB05_38710, EJB05_38711, EJB05_38870, EJB05_38945, EJB05_39329, EJB05_39330, EJB05_40881, EJB05_41566, EJB05_41567, EJB05_41569, EJB05_41576, EJB05_41578, EJB05_42297, EJB05_42324, EJB05_42374, EJB05_42755, EJB05_42830, EJB05_43274, EJB05_43301, EJB05_43546, EJB05_43559, EJB05_44090, EJB05_44130, EJB05_44538, EJB05_44599, EJB05_44609, EJB05_44614, EJB05_46032, EJB05_46807, EJB05_46847, EJB05_46852, EJB05_46997, EJB05_48320, EJB05_48874, EJB05_49777, EJB05_49779, EJB05_49784, EJB05_50005, EJB05_50615, EJB05_50840, EJB05_51875, EJB05_51928, EJB05_52171, EJB05_52551, EJB05_53391, EJB05_53755, EJB05_55027, EJB05_55116, EJB05_55185, EJB05_55494, EJB05_55539, EJB05_55745, EJB05_56166, EJB05_56170, EJB05_56488, EJB05_56542